EMBL GEMs Treponema lecithinolyticum ATCC 700332: Cofactor and Prosthetic Group Biosynthesis
Organism: Treponema lecithinolyticum ATCC 700332
72 reactions and 42 genes.
The model file names no subsystems; reactions are grouped by the subsystem or pathway that their identifiers have in BiGG, VMH, KEGG or MetaCyc, so a group may be only a fragment of its pathway.

- 4-amino-4-deoxychorismate -> 4-Aminobenzoate + H+ + Pyruvate in the cytosol. 4-aminobenzoate synthase (EC 4.1.3.38), encoded by mltG [WP_021686974_1].
- 4-Aminobenzoate + 6-hydroxymethyl-dihydropterin pyrophosphate -> Dihydropteroate + Diphosphate in the cytosol. Dihydropteroate synthase (EC 2.5.1.15), encoded by WP_084604375.1.
- ATP + Dihydropteroate + L-Glutamate -> ADP + 7,8-Dihydrofolate + H+ + Phosphate in the cytosol. Dihydrofolate synthase (EC 6.3.2.17), encoded by WP_051306010.1.
- 7,8-Dihydrofolate + H+ + Nicotinamide adenine dinucleotide phosphate - reduced <-> Nicotinamide adenine dinucleotide phosphate + 5,6,7,8-Tetrahydrofolate in the cytosol. Dihydrofolate reductase (EC 1.5.1.3), no gene assigned.
- Glyceraldehyde 3-phosphate + H+ + Pyruvate -> CO2 + 1-deoxy-D-xylulose 5-phosphate in the cytosol. 1-deoxy-D-xylulose 5-phosphate synthase (EC 2.2.1.7), encoded by dxs [WP_040847803_1].
- 1-deoxy-D-xylulose 5-phosphate + H+ + Nicotinamide adenine dinucleotide phosphate - reduced -> 2-C-methyl-D-erythritol 4-phosphate + Nicotinamide adenine dinucleotide phosphate in the cytosol. 1-deoxy-D-xylulose reductoisomerase (EC 1.1.1.267), encoded by HMPREF9193_RS05125 [WP_021687015_1].
- 2-C-methyl-D-erythritol 4-phosphate + CTP + H+ -> 4-(cytidine 5'-diphospho)-2-C-methyl-D-erythritol + Diphosphate in the cytosol. 2-C-methyl-D-erythritol 4-phosphate cytidylyltransferase (EC 2.7.7.60), encoded by WP_021686613.1.
- 4-(cytidine 5'-diphospho)-2-C-methyl-D-erythritol + ATP -> 2-phospho-4-(cytidine 5'-diphospho)-2-C-methyl-D-erythritol + ADP + H+ in the cytosol. 4-(cytidine 5'-diphospho)-2-C-methyl-D-erythritol kinase (EC 2.7.1.148), encoded by ispE [WP_021687275_1].
- 2-phospho-4-(cytidine 5'-diphospho)-2-C-methyl-D-erythritol -> 2-C-methyl-D-erythritol 2,4-cyclodiphosphate + CMP in the cytosol. 2-C-methyl-D-erythritol 2,4-cyclodiphosphate synthase (EC 4.6.1.12), encoded by WP_021686613.1.
- 2-C-methyl-D-erythritol 2,4-cyclodiphosphate + Nicotinamide adenine dinucleotide - reduced -> 1-hydroxy-2-methyl-2-(E)-butenyl 4-diphosphate + H2O + Nicotinamide adenine dinucleotide in the cytosol. 2C-methyl-D-erythritol 2,4 cyclodiphosphate dehydratase, encoded by ispG [WP_021686009_1].
- H+ + 1-hydroxy-2-methyl-2-(E)-butenyl 4-diphosphate + Nicotinamide adenine dinucleotide - reduced -> Dimethylallyl diphosphate + H2O + Nicotinamide adenine dinucleotide in the cytosol. 1-hydroxy-2-methyl-2-(E)-butenyl 4-diphosphate reductase (dmpp) (EC 1.17.1.2), encoded by WP_021687718.1.
- Dimethylallyl diphosphate + Isopentenyl diphosphate -> Geranyl diphosphate + Diphosphate in the cytosol. Dimethylallyltranstransferase (EC 2.5.1.1), encoded by HMPREF9193_RS02285 [WP_021686438_1].
- Geranyl diphosphate + Isopentenyl diphosphate -> Farnesyl diphosphate + Diphosphate in the cytosol. Geranyltranstransferase (EC 2.5.1.10), encoded by HMPREF9193_RS02285 [WP_021686438_1].
- Farnesyl diphosphate + 5 Isopentenyl diphosphate -> All-trans-Octaprenyl diphosphate + 5 Diphosphate in the cytosol. Octaprenyl pyrophosphate synthase (EC 2.5.1.90), encoded by HMPREF9193_RS02285 [WP_021686438_1].
- 1,4-Dihydroxy-2-naphthoate + All-trans-Octaprenyl diphosphate -> 2-Demethylmenaquinone 8 + CO2 + H+ + Diphosphate in the cytosol. 1,4-dihydroxy-2-naphthoate octaprenyltransferase, no gene assigned.
- 2-Demethylmenaquinone 8 + S-Adenosyl-L-methionine -> S-Adenosyl-L-homocysteine + H+ + Menaquinone 8 in the cytosol. S-adenosylmethione:2-demethylmenaquinone methyltransferase, encoded by WP_040847819.1.
- L-Aspartate + Menaquinone 8 -> H+ + Iminoaspartate + Menaquinol 8 in the cytosol. L-aspartate oxidase, encoded by HMPREF9193_RS09630 [WP_021687941_1].
- Dihydroxyacetone phosphate + Iminoaspartate -> 2 H2O + Phosphate + Quinolinate in the cytosol. Quinolinate synthase (EC 2.5.1.72), no gene assigned.
- 2 H+ + 5-Phospho-alpha-D-ribose 1-diphosphate + Quinolinate -> CO2 + Nicotinate D-ribonucleotide + Diphosphate in the cytosol. Nicotinate-nucleotide diphosphorylase (carboxylating) (EC 2.4.2.19), no gene assigned.
- Farnesyl diphosphate + 8 Isopentenyl diphosphate -> 8 Diphosphate + Undecaprenyl diphosphate in the cytosol. Undecaprenyl diphosphate synthase (EC 2.5.1, 2.5.1.31, 2.5.1.), encoded by WP_084604365.1.
- H+ + 1-hydroxy-2-methyl-2-(E)-butenyl 4-diphosphate + Nicotinamide adenine dinucleotide - reduced -> H2O + Isopentenyl diphosphate + Nicotinamide adenine dinucleotide in the cytosol. 1-hydroxy-2-methyl-2-(E)-butenyl 4-diphosphate reductase (ipdp) (EC 1.17.1.2), encoded by WP_021687718.1.
- 1-deoxy-D-xylulose 5-phosphate + Nicotinamide adenine dinucleotide + O-Phospho-4-hydroxy-L-threonine -> CO2 + H+ + 2 H2O + Nicotinamide adenine dinucleotide - reduced + Pyridoxine 5'-phosphate + Phosphate in the cytosol. Pyridoxine 5'-phosphate synthase, encoded by pdxA [WP_021686125_1].
- H2O + Pyridoxine 5'-phosphate -> Phosphate + Pyridoxine in the cytosol. Pyridoxine 5-phosphate phosphatase (EC 3.1.3.74), encoded by HMPREF9193_RS01745 [WP_021686325_1].
- ATP + L-Cysteine + 1-deoxy-D-xylulose 5-phosphate + L-Tyrosine -> 4-Methyl-5-(2-phosphoethyl)-thiazole + L-Alanine + AMP + CO2 + H+ + H2O + Diphosphate + 4-Hydroxy-benzyl alcohol in the cytosol. Thiazole phosphate synthesis, encoded by HMPREF9193_RS01130 [WP_021686200_1] and thiI [WP_021686992_1].
- 2-Methyl-4-amino-5-hydroxymethylpyrimidine diphosphate + 4-Methyl-5-(2-phosphoethyl)-thiazole + H+ -> Diphosphate + Thiamin monophosphate in the cytosol. Thiamine-phosphate diphosphorylase (EC 2.5.1.3), no gene assigned.
- ATP + Thiamin monophosphate -> ADP + Thiamine diphosphate in the cytosol. Thiamine-phosphate kinase (EC 2.7.4.16), no gene assigned.
- L-Aspartate + Ubiquinone-8 -> H+ + Iminoaspartate + Ubiquinol-8 in the cytosol. L-aspartate oxidase, encoded by HMPREF9193_RS09630 [WP_021687941_1].
- L-Aspartate + Fumarate -> H+ + Iminoaspartate + Succinate in the cytosol. L-aspartate oxidase (EC 1.5.99), encoded by HMPREF9193_RS09630 [WP_021687941_1].
- L-Aspartate + O2 -> H+ + Hydrogen peroxide + Iminoaspartate in the cytosol. L-aspartate oxidase (EC 1.4.3.16), encoded by HMPREF9193_RS09630 [WP_021687941_1].
- Dethiobiotin + 2 Sulfur <-> Biotin + Hydrogen sulfide in the cytosol. Biotin synthase (EC 2.8.1.6), no gene assigned.
- D-Erythrose 4-phosphate + H2O + Nicotinamide adenine dinucleotide <-> 4-Phospho-D-erythronate + 2 H+ + Nicotinamide adenine dinucleotide - reduced in the cytosol. Erythrose 4-phosphate dehydrogenase (EC 1.2.1.72), encoded by gap [WP_021687074_1].
- 4-Phospho-D-erythronate + Nicotinamide adenine dinucleotide <-> H+ + Nicotinamide adenine dinucleotide - reduced + 2-Oxo-3-hydroxy-4-phosphobutanoate in the cytosol. Erythronate 4-phosphate (4per) dehydrogenase (EC 1.1.1.290), no gene assigned.
- L-Glutamate + 2-Oxo-3-hydroxy-4-phosphobutanoate <-> 2-Oxoglutarate + O-Phospho-4-hydroxy-L-threonine in the cytosol. O-Phospho-4-hydroxy-L-threonine:2-oxoglutarate aminotransferase (EC 2.6.1.52), encoded by serC [WP_021686128_1].
- H2O + O-Phospho-4-hydroxy-L-threonine -> 4-Hydroxy-L-threonine + Phosphate in the cytosol. 4-Hydroxy-L-threonine synthase (EC 4.2.3.1), encoded by thrC [WP_021686990_1].
- 4-Hydroxy-L-threonine + ATP -> ADP + H+ + O-Phospho-4-hydroxy-L-threonine in the cytosol. 4-Hydroxy-L-threonine kinase (EC 2.7.1), no gene assigned.
- ATP + GDP -> AMP + H+ + Guanosine 3',5'-bis(diphosphate) in the cytosol. GDP diphosphokinase (EC 2.7.6.5), encoded by WP_084604333.1.
- H2O + Guanosine 3',5'-bis(diphosphate) -> GDP + Diphosphate in the cytosol. Guanosine-3',5'-bis(diphosphate) 3'-diphosphatase (EC 3.1.7.2), encoded by mazG [WP_051305979_1] or WP_084604333.1.
- Oxidized glutathione + H+ + Nicotinamide adenine dinucleotide phosphate - reduced <-> 2 Reduced glutathione + Nicotinamide adenine dinucleotide phosphate in the cytosol. Glutathione oxidoreductase (EC 1.8.1.7), no gene assigned.
- GTP + H2O -> 2-Amino-4-hydroxy-6-(erythro-1,2,3-trihydroxypropyl)dihydropteridine triphosphate + Formate + H+ in the cytosol. GTP cyclohydrolase I (EC 3.5.4.16), no gene assigned.
- 2-Amino-4-hydroxy-6-(erythro-1,2,3-trihydroxypropyl)dihydropteridine triphosphate + H2O -> Dihydroneopterin monophosphate + H+ + Diphosphate in the cytosol. Dihydroneopterin triphosphate pyrophosphatase (EC 3.6.1.67), encoded by HMPREF9193_RS03820 [WP_021686753_1].
- Dihydroneopterin monophosphate + H2O -> Dihydroneopterin + Phosphate in the cytosol. Dihydroneopterin monophosphate dephosphorylase (EC 3.6.1.-), encoded by HMPREF9193_RS03820 [WP_021686753_1].
- Dihydroneopterin <-> 6-hydroxymethyl dihydropterin + Glycolaldehyde in the cytosol. Dihydroneopterin aldolase reversible (EC 4.1.2.25), no gene assigned.
- 6-hydroxymethyl dihydropterin + ATP -> 6-hydroxymethyl-dihydropterin pyrophosphate + AMP + H+ in the cytosol. 6-hydroxymethyl-dihydropterin pyrophosphokinase (EC 2.7.6.3), encoded by folK [WP_021687723_1].
- ATP + GTP -> AMP + Guanosine 3'-diphosphate 5'-triphosphate + H+ in the cytosol. GTP diphosphokinase (EC 2.7.6.5), encoded by HMPREF9193_RS00235 [WP_021686020_1] or WP_084604333.1.
- Guanosine 3'-diphosphate 5'-triphosphate + H2O -> GTP + Diphosphate in the cytosol. Guanosine 3'-diphosphate 5'-triphosphate 3'-diphosphatase (EC 3.1.7.2), encoded by mazG [WP_051305979_1] or WP_084604333.1.
- 4-Amino-5-hydroxymethyl-2-methylpyrimidine + ATP -> 4-Amino-2-methyl-5-phosphomethylpyrimidine + ADP + H+ in the cytosol. Hydroxymethylpyrimidine kinase (ATP) (EC 2.7.1.49), encoded by thiD [WP_021687920_1].
- 4-Amino-2-methyl-5-phosphomethylpyrimidine + ATP -> 2-Methyl-4-amino-5-hydroxymethylpyrimidine diphosphate + ADP in the cytosol. Phosphomethylpyrimidine kinase (EC 2.7.4.7), encoded by thiD [WP_021687920_1].
- H2O + Nicotinamide adenine dinucleotide -> AMP + 2 H+ + NMN in the cytosol. NAD diphosphatase (EC 3.6.1.9), encoded by nudC [WP_021687557_1] or ligA [WP_021687809_1].
- ATP + H+ + NMN -> Nicotinamide adenine dinucleotide + Diphosphate in the cytosol. Nicotinamide-nucleotide adenylyltransferase (EC 2.7.7.18), encoded by nadD [WP_021687270_1].
- ATP + Nicotinamide adenine dinucleotide -> ADP + H+ + Nicotinamide adenine dinucleotide phosphate in the cytosol. NAD kinase (EC 2.7.1.23), encoded by HMPREF9193_RS04405 [WP_021686871_1].
- H2O + Nicotinamide -> Nicotinate + Ammonium in the cytosol. Nicotinamidase (EC 3.5.1.19), encoded by HMPREF9193_RS06620 [WP_021687319_1].
- ATP + H2O + Nicotinate + 5-Phospho-alpha-D-ribose 1-diphosphate -> ADP + Nicotinate D-ribonucleotide + Phosphate + Diphosphate in the cytosol. Nicotinic acid mononucleotide pyrophosphorylase (EC 6.3.4.21), encoded by HMPREF9193_RS05860 [WP_021687162_1].
- O-Succinylbenzoyl-CoA -> Coenzyme A + 1,4-Dihydroxy-2-naphthoate in the cytosol. Naphthoate synthase (EC 4.1.3.36), no gene assigned.
- ATP + H+ + Octanoate (n-C8:0) -> AMP + Octanoate (protein bound) + Diphosphate in the cytosol. Octanoate non-lipoylated apo domain ligase, encoded by lplA [WP_021686936_1].
- [4Fe-4S] iron-sulfur cluster + 2 S-Adenosyl-L-methionine + H+ + Nicotinamide adenine dinucleotide + Octanoate (protein bound) -> [2Fe-2S] iron-sulfur cluster + 2 5'-Deoxyadenosine + 2 Fe2+ + Lipoate (protein bound) + 2 L-Methionine + Nicotinamide adenine dinucleotide - reduced in the cytosol. Lipoate synthase, encoded by lipA [WP_021686937_1].
- [2Fe-2S] iron-sulfur cluster + S-Adenosyl-L-methionine + Dethiobiotin -> [2Fe-1S] desulfurated iron-sulfur cluster + Biotin + 5'-Deoxyadenosine + H+ + L-Methionine in the cytosol. Biotin synthase, no gene assigned.
- [2Fe-1S] desulfurated iron-sulfur cluster + IscS with bound sulfur + IscU scaffold protein -> 4 H+ + IscS sulfur acceptor protein + IscU with bound [2Fe-2S] cluster in the cytosol. ISC [2Fe-2S] regeneration, encoded by HMPREF9193_RS05770 [WP_021687144_1] and WP_040847661.1.
- L-Cysteine + IscS sulfur acceptor protein -> L-Alanine + IscS with bound sulfur in the cytosol. ISC Cysteine desulfuration, encoded by WP_040847661.1.
- Flavin adenine dinucleotide reduced + 2 Fe2+ + 2 IscS with bound sulfur + IscU with bound [2Fe-2S] cluster -> Flavin adenine dinucleotide oxidized + 6 H+ + 2 IscS sulfur acceptor protein + IscU with two bound [2Fe-2S] clusters in the cytosol. ISC [2Fe-2S] Synthesis II, encoded by HMPREF9193_RS05770 [WP_021687144_1] and WP_040847661.1.
- Flavin adenine dinucleotide reduced + 2 H+ + IscU with two bound [2Fe-2S] clusters -> Flavin adenine dinucleotide oxidized + IscU with bound [4Fe-4S] cluster in the cytosol. ISC [4Fe-4S] Reduction, encoded by HMPREF9193_RS05770 [WP_021687144_1] and WP_040847661.1.
- 4 H+ + IscU with bound [4Fe-4S] cluster -> [4Fe-4S] iron-sulfur cluster + IscU scaffold protein in the cytosol. ISC [4Fe-4S] Transfer, encoded by HMPREF9193_RS05770 [WP_021687144_1] and WP_040847661.1.
- 4 H+ + IscU with bound [2Fe-2S] cluster -> [2Fe-2S] iron-sulfur cluster + IscU scaffold protein in the cytosol. ISC [2Fe-2S] Transfer, encoded by HMPREF9193_RS05770 [WP_021687144_1] and WP_040847661.1.
- 5'-Deoxyadenosine + H2O -> 5'-deoxyribose + Adenine in the cytosol. 5'-deoxyadenosine nuclosidase, encoded by HMPREF9193_RS02825 [WP_021686551_1].
- ATP + (R)-Pantothenate -> D-4'-Phosphopantothenate + ADP + H+ in the cytosol. Pantothenate kinase (EC 2.7.1.33), encoded by WP_040847767.1.
- N-((R)-4-Phosphopantothenoyl)-L-cysteine + H+ -> CO2 + Pantetheine 4'-phosphate in the cytosol. Phosphopantothenoylcysteine decarboxylase (EC 4.1.1.36), no gene assigned.
- ATP + H+ + Pantetheine 4'-phosphate -> Dephospho-CoA + Diphosphate in the cytosol. Pantetheine-phosphate adenylyltransferase (EC 2.7.7.3), encoded by coaD [WP_040847616_1].
- ATP + Dephospho-CoA -> ADP + Coenzyme A + H+ in the cytosol. Dephospho-CoA kinase (EC 2.7.1.24), encoded by coaE [WP_040847468_1].
- ATP + Riboflavin -> ADP + FMN + H+ in the cytosol. Riboflavin kinase (EC 2.7.1.26), encoded by HMPREF9193_RS02710 [WP_021686526_1] or HMPREF9193_RS09905 [WP_021688001_1].
- ATP + FMN + H+ -> Flavin adenine dinucleotide oxidized + Diphosphate in the cytosol. FMN adenylyltransferase (EC 2.7.7.2), encoded by HMPREF9193_RS02710 [WP_021686526_1] or HMPREF9193_RS09905 [WP_021688001_1].
- ATP + Thiamin -> ADP + H+ + Thiamin monophosphate in the cytosol. Thiamine kinase (EC 2.7.1.89), no gene assigned.
- ATP + Pyridoxal -> ADP + H+ + Pyridoxal 5'-phosphate in the cytosol. Pyridoxal kinase (EC 2.7.1.35), no gene assigned.
- H2O + Pyridoxal 5'-phosphate -> Phosphate + Pyridoxal in the cytosol. Pyridoxal 5-phosphate phosphatase (EC 3.1.3.74), encoded by HMPREF9193_RS01745 [WP_021686325_1].

Genes: thrC, HMPREF9193_RS02825, mltG, WP_040847819.1, HMPREF9193_RS09630, ispE, WP_051306010.1, WP_084604375.1, HMPREF9193_RS02285, WP_021687718.1, HMPREF9193_RS03820, coaE, HMPREF9193_RS05125, dxs, gap, HMPREF9193_RS02710, HMPREF9193_RS09905, WP_084604333.1, mazG, HMPREF9193_RS00235, thiD, folK, HMPREF9193_RS05770, WP_040847661.1, lipA, ispG, WP_021686613.1, nudC, ligA, HMPREF9193_RS04405, HMPREF9193_RS05860, nadD, HMPREF9193_RS06620, lplA, serC, pdxA, HMPREF9193_RS01745, WP_040847767.1, coaD, HMPREF9193_RS01130, thiI, WP_084604365.1